A KEGG organism pathway
Organism: Pseudozyma flocculosa (Eukaryotes > Fungi > Basidiomycetes > Ustilaginomycetes)
Genes are placed on KEGG's reference pathway by orthology. The organism may not use every step.

## Interactions and regulation (reference wiring, genes placed by orthology)
* Key: -> activation, -| inhibition, => induced expression, =| repressed expression, --- binding, -+- dissociation, ..> indirect effect, -/- lost interaction, ... state change.
* PFL1_02676 [VPS45] --- PFL1_02862 [RBSN]
* PFL1_05420 [CHMP5] --- PFL1_03543 [VPS4]
* PFL1_03543 [VPS4] --- PFL1_03686 [VTA1]
* PFL1_00584 [CHMP7] --- PFL1_04763 [CHMP4A_B]
* PFL1_04763 [CHMP4A_B] --- PFL1_00686 [PDCD6IP]
* PFL1_05228 [CHMP1] --- the complex of PFL1_03543 [VPS4] + PFL1_03686 [VTA1]; PFL1_04471 [CHMP2A]
* PFL1_06444 [HGS] --- PFL1_03791 [STAM]

## Genes
* PFL1_06420: hypothetical protein [K00889; EC 2.7.1.68]
* PFL1_00984: hypothetical protein [K01115; EC 3.1.4.4]
* PFL1_03521: hypothetical protein [K01115; EC 3.1.4.4]
* PFL1_00775: hypothetical protein [K04646]
* PFL1_04026: hypothetical protein [K11824]
* PFL1_01378: hypothetical protein [K11825]
* PFL1_05516: hypothetical protein [K11826]
* PFL1_01390: hypothetical protein [K11827]
* PFL1_03790: hypothetical protein [K12562]
* PFL1_02533: hypothetical protein [K12471]
* PFL1_06206: hypothetical protein [K12471]
* PFL1_05168: hypothetical protein [K12472]
* PFL1_00530: hypothetical protein [K19366]
* PFL1_00058: hypothetical protein [K10591; EC 2.3.2.26]
* PFL1_01260: hypothetical protein [K23612]
* PFL1_05308: hypothetical protein [K17260]
* PFL1_00910: hypothetical protein [K18584]
* PFL1_02553: hypothetical protein [K05757]
* PFL1_01905: hypothetical protein [K05758]
* PFL1_04059: hypothetical protein [K05756]
* PFL1_03200: hypothetical protein [K05755]
* PFL1_01672: hypothetical protein [K05754]
* PFL1_04090: hypothetical protein [K03283]
* PFL1_06905: hypothetical protein [K03283]
* PFL1_06286: hypothetical protein [K10364]
* PFL1_05224: hypothetical protein [K10365]
* PFL1_01388: hypothetical protein [K18467]
* PFL1_03061: hypothetical protein [K18466]
* PFL1_01557: hypothetical protein [K18468]
* PFL1_02517: hypothetical protein [K17918]
* PFL1_06935: hypothetical protein [K11839; EC 3.4.19.12]
* PFL1_04801: hypothetical protein [K11866; EC 3.4.19.12]
* PFL1_05161: hypothetical protein [K07897; EC 3.6.5.2]
* PFL1_06444: hypothetical protein [K12182]
* PFL1_03791: hypothetical protein [K04705]
* PFL1_01852: hypothetical protein [K12183]
* PFL1_04327: hypothetical protein [K12184]
* PFL1_04184: hypothetical protein [K12185]
* PFL1_04578: hypothetical protein [K12188]
* PFL1_01202: hypothetical protein [K12190]
* PFL1_00713: hypothetical protein [K12189]
* PFL1_04383: hypothetical protein [K12195]
* PFL1_04763: hypothetical protein [K12194]
* PFL1_05877: hypothetical protein [K12193]
* PFL1_04471: hypothetical protein [K12191]
* PFL1_00584: hypothetical protein [K15053]
* PFL1_03543: hypothetical protein [K12196]
* PFL1_03686: hypothetical protein [K12199]
* PFL1_05228: hypothetical protein [K12197]
* PFL1_05420: hypothetical protein [K12198]
* PFL1_06552: hypothetical protein [K19476]
* PFL1_00686: hypothetical protein [K12200]
* PFL1_05436: hypothetical protein [K17917]
* PFL1_04510: hypothetical protein [K04513]
* PFL1_01532: hypothetical protein [K07889]
* PFL1_05027: hypothetical protein [K07889]
* PFL1_02862: hypothetical protein [K12481]
* PFL1_02676: hypothetical protein [K12479]
* PFL1_00720: hypothetical protein [K17919]
* PFL1_06476: hypothetical protein [K07901]
* PFL1_03607: hypothetical protein [K07904]
* PFL1_03969: hypothetical protein [K10396; EC 5.6.1.3]
* PFL1_00660: hypothetical protein [K04393]
* PFL1_03160: hypothetical protein [K12486]
* PFL1_01217: hypothetical protein [K12486]
* PFL1_06216: hypothetical protein [K12493]
* PFL1_06107: hypothetical protein [K12494]
* PFL1_04699: hypothetical protein [K18442]
* PFL1_04037: hypothetical protein [K18443]
* PFL1_06914: hypothetical protein [K07937]

This pathway is Endocytosis - Pseudozyma flocculosa.
KEGG pathway pfp04144
Class: Cellular Processes > Transport and catabolism
